Heme O biosynthesis in Pseudofrankia inefficax

Class: Porphyrin-containing compound metabolism. Proteins placed by automatic annotation (unreviewed entries).

Sub-pathway: heme O from protoheme
Step 1 of 1: heme o synthase (EC 2.5.1.141). Genes: ctaB (FraEuI1c_4863, E3J0T4)
  heme b + (2E,6E)-farnesyl diphosphate + H2O = Fe(II)-heme o + diphosphate [RHEA:28070]
